One subsystem of AGORA2 Virgibacillus massiliensis Vm 5, a genome-scale metabolic model of Virgibacillus massiliensis Vm 5, version 2.01: 4 reactions and 4 genes.

1. Adenine Phosphoribosyltransferase, EC 2.4.2.7, 2.4.2.8
   Adenine + 5-Phospho-alpha-D-ribose 1-diphosphate → AMP + Diphosphate  (cytosol)
   Genes: BN990_RS08455

2. Guanine Phosphoribosyltransferase, EC 2.4.2.22, 2.4.2.7, 2.4.2.8
   Guanine + 5-Phospho-alpha-D-ribose 1-diphosphate → GMP + Diphosphate  (cytosol)
   Genes: BN990_RS00055

3. Hypoxanthine Phosphoribosyltransferase (Hypoxanthine), EC 2.4.2.8
   Hypoxanthine + 5-Phospho-alpha-D-ribose 1-diphosphate → IMP + Diphosphate  (cytosol)
   Genes: BN990_RS00055

4. uracil phosphoribosyltransferase, EC 2.4.2.9
   5-Phospho-alpha-D-ribose 1-diphosphate + uracil → Diphosphate + UMP  (cytosol)
   Genes: BN990_RS11950 and (BN990_RS02725 or BN990_RS11950)

Genes: BN990_RS08455, BN990_RS00055, BN990_RS11950, BN990_RS02725

Subsystem: Nucleotide salvage pathway